Taurine and hypotaurine metabolism - Hordeum vulgare subsp. vulgare (domesticated barley)
KEGG pathway hvg00430
Organism: Hordeum vulgare subsp. vulgare (domesticated barley) (Eukaryotes > Plants > Monocots > Grass family)
Projected from a reference pathway through KEGG orthologs, so not all of it need apply to this organism.
Class: Metabolism > Metabolism of other amino acids

Reactions:
* L-Cysteate => Taurine. L-Cysteate <=> Taurine + CO2 (R01682, EC 4.1.1.15). Catalysed by glutamate decarboxylase: 123441085.
* 3-Sulfino-L-alanine => Hypotaurine. 3-Sulfino-L-alanine <=> Hypotaurine + CO2 (R02466, EC 4.1.1.15). Catalysed by glutamate decarboxylase: 123441085.
